L-methionine biosynthesis via salvage pathway in Mycobacterium shottsii

Class: Amino-acid biosynthesis. Proteins placed by automatic annotation (unreviewed entries).

Sub-pathway: S-methyl-5-thio-alpha-D-ribose 1-phosphate from S-methyl-5'-thioadenosine (phosphorylase route)
Step 1 of 1: S-methyl-5'-thioadenosine phosphorylase (EC 2.4.2.28). Genes: mtnP (MSHO_26400, A0A7I7LBY9)
  S-methyl-5'-thioadenosine + phosphate = 5-(methylsulfanyl)-alpha-D-ribose 1-phosphate + adenine [RHEA:11852]

Not placed at a step:
Other members. Genes: mtnN (MSHO_12990, A0A7I7L828)
